A KEGG organism pathway
Organism: Purpureocillium takamizusanense (Eukaryotes > Fungi > Ascomycetes > Sordariomycetes)
The steps and any description are KEGG's general ones. This genome's genes are matched to them by orthology.

Reaction sequence 1:
Step 1: L-Glutamate => L-Glutamyl 5-phosphate. ATP + L-Glutamate <=> ADP + L-Glutamyl 5-phosphate (R00239, EC 2.7.2.11). Catalysed by glutamate 5-kinase: PRO1 (JDV02_000994).
Step 2: L-Glutamyl 5-phosphate => L-Glutamate 5-semialdehyde. L-Glutamate 5-semialdehyde + Orthophosphate + NADP+ <=> L-Glutamyl 5-phosphate + NADPH + H+ (R03313, EC 1.2.1.41). Catalysed by glutamate-5-semialdehyde dehydrogenase: PRO2 (JDV02_006802).
Step 3: L-Glutamate 5-semialdehyde <=> (S)-1-Pyrroline-5-carboxylate. L-Glutamate 5-semialdehyde <=> (S)-1-Pyrroline-5-carboxylate + H2O (R03314). Non-enzymatic.
Step 4: (S)-1-Pyrroline-5-carboxylate <=> L-Proline. L-Proline + NADP+ <=> (S)-1-Pyrroline-5-carboxylate + NADPH + H+ (R01251, EC 1.5.1.2). Catalysed by pyrroline-5-carboxylate reductase: PRO3 (JDV02_000821), JDV02_004117.

Reaction sequence 2:
Step 1: L-Arginine => L-Ornithine. L-Arginine + H2O <=> L-Ornithine + Urea (R00551, EC 3.5.3.1). Catalysed by arginase: JDV02_000052, CAR1 (JDV02_003873).
Step 2: L-Ornithine => Putrescine. L-Ornithine <=> Putrescine + CO2 (R00670, EC 4.1.1.17). Catalysed by ornithine decarboxylase: SPE1 (JDV02_005822).

Reaction sequence 3 (genes listed for only part of it):
Step 1: L-Ornithine <=> L-Glutamate 5-semialdehyde. L-Ornithine + 2-Oxoglutarate <=> L-Glutamate 5-semialdehyde + L-Glutamate (R00667, EC 2.6.1.13). Catalysed by ornithine--oxo-acid transaminase: CAR2 (JDV02_007382).
Step 2: L-Glutamate 5-semialdehyde <=> (S)-1-Pyrroline-5-carboxylate. L-Glutamate 5-semialdehyde <=> (S)-1-Pyrroline-5-carboxylate + H2O (R03314). Non-enzymatic.
Step 3: (S)-1-Pyrroline-5-carboxylate <=> L-Proline. L-Proline + NAD+ <=> (S)-1-Pyrroline-5-carboxylate + NADH + H+ (R01248, EC 1.5.1.2). Catalysed by pyrroline-5-carboxylate reductase: PRO3, JDV02_004117. Alternatively: Reaction R01251 (PRO3, JDV02_004117), as in step 4 of reaction sequence 1.
Step 4: L-Proline => (S)-1-Pyrroline-5-carboxylate. Reaction R01253. No gene is listed for this step.

Reaction sequence 4 (genes listed for only part of it):
Step 1: L-Arginine => Agmatine. Reaction R00566. No gene is listed for this step.
Step 2: Agmatine => Putrescine. Reaction R01157. No gene is listed for this step.
Step 3: New starting compound: S-Adenosyl-L-methionine => S-Adenosylmethioninamine. S-Adenosyl-L-methionine + H+ <=> S-Adenosylmethioninamine + CO2 (R00178, EC 4.1.1.50). Catalysed by S-adenosylmethionine decarboxylase: SPE2 (JDV02_005721).
Step 4: S-Adenosylmethioninamine + Putrescine => Spermidine. S-Adenosylmethioninamine + Putrescine <=> 5'-Methylthioadenosine + Spermidine (R01920, EC 2.5.1.16). Catalysed by spermidine synthase: SPE3 (JDV02_002297).

Reaction sequence 5 (genes listed for only part of it):
Step 1: Putrescine => N-Acetylputrescine. Reaction R01156. No gene is listed for this step.
Step 2: N-Acetylputrescine => N4-Acetylaminobutanal. N-Acetylputrescine + H2O + Oxygen <=> N4-Acetylaminobutanal + Ammonia + Hydrogen peroxide (R04025, EC 1.4.3.4). Catalysed by monoamine oxidase: JDV02_004677, JDV02_004802, JDV02_009142.
Step 3: N4-Acetylaminobutanal => 4-Acetamidobutanoate. N4-Acetylaminobutanal + NAD+ + H2O <=> 4-Acetamidobutanoate + NADH + H+ (R05050, EC 1.2.1.3). Catalysed by aldehyde dehydrogenase (NAD+): JDV02_000098, JDV02_002801, ALD5 (JDV02_006361), ALD2_1 (JDV02_006543), ALD2_3 (JDV02_010586).
Step 4: 4-Acetamidobutanoate => 4-Aminobutanoate. Reaction R01987. No gene is listed for this step.

Further reactions:
  L-Arginine <=> Guanidinoacetate. L-Arginine + Glycine <=> L-Ornithine + Guanidinoacetate (R00565, EC 2.1.4.1). Catalysed by glycine amidinotransferase: JDV02_008917.
  L-Glutamate 5-semialdehyde => L-Glutamate. L-Glutamate 5-semialdehyde + NADP+ + H2O <=> L-Glutamate + NADPH + H+ (R13148, EC 1.2.1.88). Catalysed by 1-pyrroline-5-carboxylate dehydrogenase: PUT2 (JDV02_001565), JDV02_004121, JDV02_009534.
  4-Guanidinobutanamide => 4-Guanidinobutanoate. 4-Guanidinobutanamide + H2O <=> 4-Guanidinobutanoate + Ammonia (R03180, EC 3.5.1.4). Catalysed by amidase: AMD2 (JDV02_002065), JDV02_002827, JDV02_002907, JDV02_003479, JDV02_004009, JDV02_004264, JDV02_004442, JDV02_004675, JDV02_007320, JDV02_008219, JDV02_010447, JDV02_010647, JDV02_010663.
  4-Aminobutanoate => 4-Guanidinobutanoate. L-Arginine + 4-Aminobutanoate <=> L-Ornithine + 4-Guanidinobutanoate (R01989, EC 2.1.4.1). Catalysed by glycine amidinotransferase: JDV02_008917.
  4-Aminobutyraldehyde => 4-Aminobutanoate. 4-Aminobutyraldehyde + NADP+ + H2O <=> 4-Aminobutanoate + NADPH + H+ (R01986, EC 1.2.1.3). Catalysed by aldehyde dehydrogenase (NAD+): JDV02_000098, JDV02_002801, ALD5, ALD2_1, ALD2_3.
  4-Aminobutyraldehyde => 4-Aminobutanoate. 4-Aminobutyraldehyde + NAD+ + H2O <=> 4-Aminobutanoate + NADH + H+ (R02549, EC 1.2.1.3). Catalysed by aldehyde dehydrogenase (NAD+): JDV02_000098, JDV02_002801, ALD5, ALD2_1, ALD2_3.
  Spermidine => 4-Aminobutyraldehyde. Spermidine + Oxygen + H2O <=> 1,3-Diaminopropane + 4-Aminobutyraldehyde + Hydrogen peroxide (R01914, EC 1.5.3.14). Catalysed by polyamine oxidase: JDV02_004049.
  Spermine => Spermidine. Spermine + Oxygen + H2O <=> Spermidine + 3-Aminopropanal + Hydrogen peroxide (R09076, EC 1.5.3.16). Catalysed by polyamine oxidase: JDV02_004049.
  L-Glutamate 5-semialdehyde => L-Glutamate. L-Glutamate 5-semialdehyde + NAD+ + H2O <=> L-Glutamate + NADH + H+ (R00245, EC 1.2.1.88). Catalysed by 1-pyrroline-5-carboxylate dehydrogenase: PUT2, JDV02_004121, JDV02_009534.
  (S)-1-Pyrroline-5-carboxylate => L-Glutamate. (S)-1-Pyrroline-5-carboxylate + NAD+ + 2 H2O <=> L-Glutamate + NADH + H+ (R00707, EC 1.2.1.88). Catalysed by 1-pyrroline-5-carboxylate dehydrogenase: PUT2, JDV02_004121, JDV02_009534.
  L-Proline => Hydroxyproline. L-Proline + 2-Oxoglutarate + Oxygen <=> Hydroxyproline + Succinate + CO2 (R01252, EC 1.14.11.2). Catalysed by prolyl 4-hydroxylase: JDV02_000556, JDV02_006017.
  L-1-Pyrroline-3-hydroxy-5-carboxylate => Hydroxyproline. Hydroxyproline + NAD+ <=> L-1-Pyrroline-3-hydroxy-5-carboxylate + NADH + H+ (R03291, EC 1.5.1.2). Catalysed by pyrroline-5-carboxylate reductase: PRO3, JDV02_004117.
  L-1-Pyrroline-3-hydroxy-5-carboxylate => Hydroxyproline. Hydroxyproline + NADP+ <=> L-1-Pyrroline-3-hydroxy-5-carboxylate + NADPH + H+ (R03293, EC 1.5.1.2). Catalysed by pyrroline-5-carboxylate reductase: PRO3, JDV02_004117.
  L-4-Hydroxyglutamate semialdehyde => L-erythro-4-Hydroxyglutamate. L-erythro-4-Hydroxyglutamate + NADH + H+ <=> L-4-Hydroxyglutamate semialdehyde + NAD+ + H2O (R05051, EC 1.2.1.88). Catalysed by 1-pyrroline-5-carboxylate dehydrogenase: PUT2, JDV02_004121, JDV02_009534.
  L-erythro-4-Hydroxyglutamate => (4R)-4-Hydroxy-2-oxoglutarate. L-erythro-4-Hydroxyglutamate + 2-Oxoglutarate <=> (4R)-4-Hydroxy-2-oxoglutarate + L-Glutamate (R05052, EC 2.6.1.1). Catalysed by aspartate aminotransferase, cytoplasmic: aat2 (JDV02_007641); aspartate aminotransferase, mitochondrial: AAT1 (JDV02_005919).
  (4R)-4-Hydroxy-2-oxoglutarate => Glyoxylate + Pyruvate. (4R)-4-Hydroxy-2-oxoglutarate <=> Pyruvate + Glyoxylate (R00471, EC 4.1.3.16). Catalysed by 4-hydroxy-2-oxoglutarate aldolase: JDV02_004118, JDV02_005453, JDV02_008698, JDV02_009402, JDV02_010296.
  L-1-Pyrroline-3-hydroxy-5-carboxylate => L-erythro-4-Hydroxyglutamate. L-1-Pyrroline-3-hydroxy-5-carboxylate + NAD+ + 2 H2O <=> L-erythro-4-Hydroxyglutamate + NADH + H+ (R04444, EC 1.2.1.88). Catalysed by 1-pyrroline-5-carboxylate dehydrogenase: PUT2, JDV02_004121, JDV02_009534.
  L-1-Pyrroline-3-hydroxy-5-carboxylate => L-erythro-4-Hydroxyglutamate. L-1-Pyrroline-3-hydroxy-5-carboxylate + NADP+ + 2 H2O <=> L-erythro-4-Hydroxyglutamate + NADPH + H+ (R04445, EC 1.2.1.88). Catalysed by 1-pyrroline-5-carboxylate dehydrogenase: PUT2, JDV02_004121, JDV02_009534.
  D-Proline => 1-Pyrroline-2-carboxylate. D-Proline + Oxygen <=> 1-Pyrroline-2-carboxylate + Hydrogen peroxide (R02894, EC 1.4.3.3). Catalysed by D-amino-acid oxidase: DAO1_1 (JDV02_000014), IFG3_1 (JDV02_003013), DAO1_2 (JDV02_003863), IFG3_2 (JDV02_007279), JDV02_008685, JDV02_010045.
  trans-3-Hydroxy-L-proline => 1-Pyrroline-2-carboxylate. trans-3-Hydroxy-L-proline <=> 1-Pyrroline-2-carboxylate + H2O (R04374, EC 4.2.1.77). Catalysed by trans-L-3-hydroxyproline dehydratase: JDV02_003310.
  cis-3-Hydroxy-L-proline => 1-Pyrroline-2-carboxylate. cis-3-Hydroxy-L-proline <=> 1-Pyrroline-2-carboxylate + H2O (R11625, EC 4.2.1.171). Catalysed by cis-L-3-hydroxyproline dehydratase: JDV02_004404.

Other genes on the map:
  JDV02_007327: Agmatinase [K25365; EC 3.5.3.7, 3.5.3.10]
  JDV02_007501: Agmatinase [K25365; EC 3.5.3.7, 3.5.3.10]
  JDV02_008956: Agmatinase [K25365; EC 3.5.3.7, 3.5.3.10]

This pathway is Arginine and proline metabolism - Purpureocillium takamizusanense.
KEGG pathway ptkz00330
Class: Metabolism > Amino acid metabolism

Modules complete in this genome:
  Polyamine biosynthesis, arginine => ornithine => putrescine (M00134)
  Proline biosynthesis, glutamate => proline (M00015)
